TRNA-queuosine biosynthesis in Stieleria varia

Class: tRNA modification. Proteins placed by automatic annotation (unreviewed entries).

Member: preQ1 synthase (EC 1.7.1.13). Genes: queF (Pla52n_57000, A0A5C6A1Z2)
  7-aminomethyl-7-carbaguanine + 2 NADP(+) = 7-cyano-7-carbaguanine + 2 NADPH + 3 H(+) [RHEA:13409]
Member: tRNA-guanosine(34) preQ1 transglycosylase (EC 2.4.2.29). Genes: tgt (Pla52n_17770, A0A5C6B2B7)
  7-aminomethyl-7-carbaguanine + guanosine(34) in tRNA = 7-aminomethyl-7-carbaguanosine(34) in tRNA + guanine [RHEA:24104]
Member: S-adenosylmethionine:tRNA ribosyltransferase-isomerase (EC 2.4.99.17). Genes: queA (Pla52n_11530, A0A5C6B9D8)
  7-aminomethyl-7-carbaguanosine(34) in tRNA + S-adenosyl-L-methionine = epoxyqueuosine(34) in tRNA + adenine + L-methionine + 2 H(+) [RHEA:32155]
